UMP biosynthesis via de novo pathway in Eudyptes chrysocome

Class: Pyrimidine metabolism. Proteins placed by automatic annotation (unreviewed entries).

Sub-pathway: orotate from (S)-dihydroorotate (quinone route)
Step 1 of 1: dihydroorotate dehydrogenase (quinone) (EC 1.3.5.2). Genes: DHODH (FQV12_0007136, A0A8J4KE40)
  (S)-dihydroorotate + a quinone = orotate + a quinol [RHEA:30187]

Sub-pathway: UMP from orotate
Step 2 of 2: orotidine-5'-phosphate decarboxylase (EC 4.1.1.23); orotate phosphoribosyltransferase (EC 2.4.2.10). Genes: UMPS (FQV12_0012938, A0A8J4KZ26)
  orotidine 5'-phosphate + H(+) = UMP + CO2 [RHEA:11596]
  orotidine 5'-phosphate + diphosphate = orotate + 5-phospho-alpha-D-ribose 1-diphosphate [RHEA:10380]
